Organism: Streptomyces zagrosensis. Proteins placed by automatic annotation (unreviewed entries).

Sub-pathway: sirohydrochlorin from precorrin-2
Step 1 of 1: precorrin-2 dehydrogenase (EC 1.3.1.76). Genes: FHS42_002731 (A0A7W9UZD4)
  precorrin-2 + NAD(+) = sirohydrochlorin + NADH + 2 H(+) [RHEA:15613]

Pathway: siroheme biosynthesis (porphyrin-containing compound metabolism) in Streptomyces zagrosensis.
